Path2Models BMID000000141814: Tryptophan metabolism
Organism: Trypanosoma brucei brucei (strain 927/4 GUTat10.1)
14 reactions and 11 genes.
The model assigns no subsystems; reactions are grouped by the KEGG pathway of their KEGG reaction, so a group may be only a fragment of its pathway. Arrows are two-way because the pipeline did not curate directions.

1. (S)-3-Hydroxybutanoyl-CoA hydro-lyase (MNXR1863_i), EC 4.2.1.-, 4.2.1.116, 4.2.1.17, 4.2.1.55
   H2O + crotonoyl-CoA(4-) <=> (S)-3-hydroxybutanoyl-CoA(4-)  (intracellular)
   Genes: Tb927_3_4850

2. (S)-3-Hydroxybutanoyl-CoA:NAD+ oxidoreductase (MNXR2899_i), EC 1.1.1.157, 1.1.1.211, 1.1.1.35
   H(+) + NADH(2-) + acetoacetyl-CoA(4-) <=> (S)-3-hydroxybutanoyl-CoA(4-) + NAD(+)  (intracellular)
   Genes: Tb927_2_4130

3. 2-oxoadipate dehydrogenase complex (MNXR103_i), EC 1.2.1.52, 1.2.4.2, 1.8.1.4, 2.3.1.61
   CoA + 2-oxoadipate(2-) + NAD(+) <=> NADH(2-) + CO(2) + glutaryl-CoA(5-)  (intracellular)
   Genes: Tb11_01_1740 or Tb11_47_0004

4. Indole-3-acetaldehyde:NAD+ oxidoreductase (MNXR654_i), EC 1.2.1.3
   H2O + indole-3-acetaldehyde + NAD(+) <=> 2 H(+) + NADH(2-) + indole-3-acetate  (intracellular)
   Genes: Tb927_6_3050 or Tb927_6_4210

5. 3-Indoleacetonitrile aminohydrolase (MNXR3912_i), EC 3.5.5.1
   H(+) + indole-3-acetonitrile + 2 H2O <=> H(+) + NH4(+) + indole-3-acetate  (intracellular)
   Genes: Tb09_160_0770 or MetaCyc_TB09_160_0770_MONOMER

6. 5-Hydroxyindoleacetaldehyde:NAD+ oxidoreductase (MNXR275_i), EC 1.2.1.3
   2 H(+) + NADH(2-) + (5-hydroxyindol-3-yl)acetate <=> (5-hydroxyindol-3-yl)acetaldehyde + H2O + NAD(+)  (intracellular)
   Genes: Tb927_6_3050 or Tb927_6_4210

7. 5-hydroxyindoleacetaldehyde:oxygen oxidoreductase (MNXR274_i), EC 1.2.3.1
   H(+) + (5-hydroxyindol-3-yl)acetate + hydrogen peroxide <=> (5-hydroxyindol-3-yl)acetaldehyde + H2O + dioxygen  (intracellular)
   Genes: Tb927_6_3050 or Tb927_6_4210

8. 3-Hydroxyanthranilate:oxygen 3,4-oxidoreductase (decyclizing) (MNXR153_i), EC 1.13.11.6
   H(+) + cis,cis-2-amino-3-(3-oxoprop-1-enyl)but-2-enedioate <=> 3-hydroxyanthranilate + dioxygen  (intracellular)

9. 3-Hydroxy-L-kynurenine hydrolase (MNXR2978_i), EC 3.7.1.3
   H2O + 3-hydroxy-L-kynurenine zwitterion <=> H(+) + L-alanine zwitterion + 3-hydroxyanthranilate  (intracellular)
   Genes: Tb09_160_0810 or MetaCyc_TB09_160_0810_MONOMER

10. Formylkynurenine hydrolase (MNXR3226_i), EC 3.7.1.3
   H(+) + N-formylanthranilate + L-alanine zwitterion <=> N-formyl-L-kynurenine zwitterion + H2O  (intracellular)
   Genes: Tb09_160_0810

11. L-Kynurenine hydrolase (MNXR3184_i), EC 3.7.1.3
   H2O + L-kynurenine zwitterion <=> H(+) + anthranilate + L-alanine zwitterion  (intracellular)
   Genes: Tb09_160_0810 or MetaCyc_TB09_160_0810_MONOMER

12. L-Kynurenine,NADPH:oxygen oxidoreductase (3-hydroxylating) (MNXR3185_i), EC 1.14.13.9
   H2O + NADP(+) + 3-hydroxy-L-kynurenine zwitterion <=> H(+) + L-kynurenine zwitterion + dioxygen + NADPH  (intracellular)

13. L-Kynurenine:2-oxoglutarate aminotransferase (MNXR31773_i), EC 2.6.1.7
   2-oxoglutarate + L-kynurenine zwitterion <=> 4-(2-aminophenyl)-2,4-dioxobutanoate + L-glutamate  (intracellular)
   Genes: MetaCyc_TB10_389_1810_MONOMER

14. R04293 (MNXR4558_i)
   H2O + quinolinate(2-) <=> cis,cis-2-amino-3-(3-oxoprop-1-enyl)but-2-enedioate  (intracellular)

Genes: Tb927_2_4130, Tb927_3_4850, Tb11_01_1740, Tb11_47_0004, Tb09_160_0810, MetaCyc_TB09_160_0810_MONOMER, Tb927_6_3050, Tb927_6_4210, Tb09_160_0770, MetaCyc_TB09_160_0770_MONOMER, MetaCyc_TB10_389_1810_MONOMER